Glutamine biosynthesis in Faecalibacterium prausnitzii A2165

Genome GCF_002734145.1 (Clostridia); 3 of 6 orthologous groups present.

- GdhA, Glutamate dehydrogenase (COG0334; EC 1.4.1.2;EC 1.4.1.4): CG447_RS02705 (WP_005933898.1, 450 aa)
- GlnA, Glutamine synthetase (COG0174; EC 6.3.1.2): CG447_RS00610 (WP_005934492.1, 439 aa)
- GltD, NADPH-dependent glutamate synthase small chain (COG0493; EC 1.4.1.13): CG447_RS02720 (WP_005933909.1, 492 aa), CG447_RS10445 (WP_005934508.1, 439 aa), CG447_RS14195 (WP_005930383.1, 464 aa)
Not found in this genome: GltB1 (COG0067), GltB2 (COG0069), GltB3 (COG0070)
